A KEGG organism pathway
Organism: Streptomyces niveus (Prokaryotes > Bacteria > Actinomycetota > Streptomyces)
Genes are placed on KEGG's reference pathway by orthology. The organism may not use every step.

Reaction sequence 1 (genes listed for only part of it)
Step 1: Pimeloyl-[acyl-carrier protein] => 8-Amino-7-oxononanoate. Pimeloyl-[acyl-carrier protein] + L-Alanine <=> 8-Amino-7-oxononanoate + Acyl-carrier protein + CO2 (R10124, EC 2.3.1.47). Catalysed by 8-amino-7-oxononanoate synthase: BBN63_30525.
Step 2: New starting compound: Pimeloyl-CoA => 8-Amino-7-oxononanoate. Pimeloyl-CoA + L-Alanine <=> 8-Amino-7-oxononanoate + CoA + CO2 (R03210, EC 2.3.1.47). Catalysed by 8-amino-7-oxononanoate synthase: BBN63_30525.
Step 3: 8-Amino-7-oxononanoate => 7,8-Diaminononanoate. S-Adenosyl-L-methionine + 8-Amino-7-oxononanoate <=> S-Adenosyl-4-methylthio-2-oxobutanoate + 7,8-Diaminononanoate (R03231, EC 2.6.1.62). Catalysed by adenosylmethionine---8-amino-7-oxononanoate aminotransferase: BBN63_30515.
Step 4: 7,8-Diaminononanoate => Dethiobiotin. Reaction R03182. No gene is listed for this step.
Step 5: Dethiobiotin => Biotin. Dethiobiotin + Sulfur donor + 2 S-Adenosyl-L-methionine + 2 e- + 2 H+ <=> Biotin + 2 L-Methionine + 2 5'-Deoxyadenosine (R01078, EC 2.8.1.6). Catalysed by biotin synthase: BBN63_30520.

Further reactions
- Malonyl-[acp] methyl ester => 3-Ketoglutaryl-[acp] methyl ester. Malonyl-[acp] methyl ester + Malonyl-[acyl-carrier protein] <=> 3-Ketoglutaryl-[acp] methyl ester + CO2 + Acyl-carrier protein (R10115, EC 2.3.1.179). Catalysed by 3-oxoacyl-[acyl-carrier-protein] synthase II: BBN63_24415.
- 3-Ketoglutaryl-[acp] methyl ester => 3-Hydroxyglutaryl-[acp] methyl ester. 3-Ketoglutaryl-[acp] methyl ester + NADPH + H+ <=> 3-Hydroxyglutaryl-[acp] methyl ester + NADP+ (R10116, EC 1.1.1.100). Catalysed by 3-oxoacyl-[acyl-carrier protein] reductase: BBN63_02445, BBN63_05740, BBN63_17595, BBN63_27055, BBN63_27345, BBN63_27430, BBN63_28630, BBN63_30005, BBN63_30210.
- Glutaryl-[acp] methyl ester => 3-Ketopimeloyl-[acp] methyl ester. Glutaryl-[acp] methyl ester + Malonyl-[acyl-carrier protein] <=> 3-Ketopimeloyl-[acp] methyl ester + CO2 + Acyl-carrier protein (R10119, EC 2.3.1.179). Catalysed by 3-oxoacyl-[acyl-carrier-protein] synthase II: BBN63_24415.
- 3-Ketopimeloyl-[acp] methyl ester => 3-Hydroxypimeloyl-[acp] methyl ester. 3-Ketopimeloyl-[acp] methyl ester + NADPH + H+ <=> 3-Hydroxypimeloyl-[acp] methyl ester + NADP+ (R10120, EC 1.1.1.100). Catalysed by 3-oxoacyl-[acyl-carrier protein] reductase: BBN63_02445, BBN63_05740, BBN63_17595, BBN63_27055, BBN63_27345, BBN63_27430, BBN63_28630, BBN63_30005, BBN63_30210.
- Biotin => Biotinyl-5'-AMP. ATP + Biotin <=> Diphosphate + Biotinyl-5'-AMP (R01074, EC 6.3.4.15). Catalysed by BirA family transcriptional regulator, biotin operon repressor / biotin---[acetyl-CoA-carboxylase] ligase: BBN63_11840.
- Biotinyl-5'-AMP => Holo-[carboxylase]. Biotinyl-5'-AMP + Apo-[carboxylase] <=> AMP + Holo-[carboxylase] (R05145, EC 6.3.4.15). Catalysed by BirA family transcriptional regulator, biotin operon repressor / biotin---[acetyl-CoA-carboxylase] ligase: BBN63_11840.

Name of this pathway: Biotin metabolism - Streptomyces niveus
KEGG pathway snw00780
Class: Metabolism > Metabolism of cofactors and vitamins

Biotin (vitamin H or vitamin B7) is the essential cofactor of biotin-dependent carboxylases, such as pyruvate carboxylase and acetyl-CoA carboxylase. Mammals cannot synthesize biotin, while in bacteria, fungi, and plants it is synthesized from pimelate thioester through different pathways. In E. coli and many organisms, pimelate thioester is derived from malonyl-ACP. The pathway starts with the methylation to malonyl-ACP methyl ester, followed by the fatty acid chain elongation cycle to form pimeloyl-ACP methyl ester, which is then demethylated to form pimeloyl-ACP. Pimeloyl-ACP is converted to biotin through the final four steps in the biotin bicyclic ring assembly, which are conserved among biotin-producing organisms. In B. subtilis, biotin is derived from pimeloyl-ACP formed by oxidative cleavage of long-chain acyl-ACPs. Some bacteria synthesize biotin from pimeloyl-CoA derived from pimelate. Biotin is covalently attached to biotin-dependent carboxylase by biotin protein ligase, also known as holocarboxylase synthase in mammals, to form an active holocarboxylase. After degradation of the biotinylated carboxylase into biocytin, it is further degraded by biotinidase to release free biotin, which is recycled in holocarboxylase synthesis. Biotin is catabolized by beta-oxidation of the valeric acid side chain or oxidation of sulfur in the heterocyclic ring.
